(R)-mevalonate biosynthesis in Lynx canadensis

Class: Metabolic intermediate biosynthesis. Proteins placed by automatic annotation (unreviewed entries).

Sub-pathway: (R)-mevalonate from acetyl-CoA
Step 2 of 3: hydroxymethylglutaryl-CoA synthase (EC 2.3.3.10). Genes: HMGCS1 (A0A667GVU9), HMGCS2 (A0A667I3G2)
  acetoacetyl-CoA + acetyl-CoA + H2O = (3S)-3-hydroxy-3-methylglutaryl-CoA + CoA + H(+) [RHEA:10188]
Step 3 of 3: hydroxymethylglutaryl-CoA reductase (NADPH) (EC 1.1.1.34). Genes: HMGCR (A0A667GV73)
  (R)-mevalonate + 2 NADP(+) + CoA = (3S)-3-hydroxy-3-methylglutaryl-CoA + 2 NADPH + 2 H(+) [RHEA:15989]
